Drug metabolism - other enzymes in unclassified Bacteroidales (metagenomic species pangenome msp_1273)
Subsystem of Gut microbiome atlas model msp_1273, a genome-scale metabolic model of unclassified Bacteroidales (metagenomic species pangenome msp_1273). It holds 8 reactions.
The model file names no subsystems; reactions are grouped by the subsystem or pathway that their identifiers have in BiGG, VMH, KEGG or MetaCyc, so a group may be only a fragment of its pathway.

reaction | equation | compartment | EC | gene rule | PMID
rxn11757: 5-fluorouridine:phosphate alpha-D-ribosyltransferase | Ribose 1-phosphate + 5-FU <-> Phosphate + H+ + 5-Fluorouridine | cytosol | 2.4.2.3 | - | -
rxn11760: ATP:5-fluorouridine 5'-phosphotransferase | ATP + 5-Fluorouridine <-> ADP + 5-Fluorouridine monophosphate | cytosol | 2.7.1.48 | - | -
rxn11761: ATP:5-fluorodeoxyuridine 5'-phosphotransferase | ATP + Floxuridine -> ADP + 5-Fluorodeoxyuridine monophosphate | cytosol | 2.7.1.21 | - | -
rxn11765: 6-thioinosine 5'-monophosphate:diphosphate | PRPP + Mercaptopurine <-> PPi + 6-Thioinosine 5'-monophosphate | cytosol | 2.4.2.8 | - | -
rxn11768: 6-thioinosine 5'-monophosphate:NAD+ oxidoreductase | H2O + NAD + 6-Thioinosine 5'-monophosphate <-> NADH + H+ + 6-Thioxanthine 5'-monophosphate | cytosol | 1.1.1.205 | - | -
rxn11766: 6-methylthiopurine 5'-monophosphate ribonucleotide:diphosphate | PRPP + 6-Methylmercaptopurine -> PPi + 6-Methylthioinosine-5'-monophosphate | cytosol | 2.4.2.8 | - | -
rxn11773: 6-thioguanosine monophosphate:diphosphate | PRPP + Thioguanine <-> PPi + 6-Thioguanosine monophosphate | cytosol | 2.4.2.8 | - | -
rxn11772: 6-thioxanthine 5'-monophosphate:L-glutamine amido-ligase | PPi + AMP + L-Glutamate + H+ + 6-Thioguanosine monophosphate -> H2O + ATP + L-Glutamine + 6-Thioxanthine 5'-monophosphate | cytosol | 6.3.5.2 | - | -